Pathway: Thiamine metabolism - Tessaracoccus sp. T2.5-30
KEGG pathway tez00730
Organism: Tessaracoccus sp. T2.5-30 (Prokaryotes > Bacteria > Actinomycetota > Tessaracoccus)
The steps and any description are KEGG's general ones. This genome's genes are matched to them by orthology.
Class: Metabolism > Metabolism of cofactors and vitamins

[Thiamine salvage pathway, HMP/HET => TMP (module M00899, complete in this genome)]
(1) 5-(2-Hydroxyethyl)-4-methylthiazole => 4-Methyl-5-(2-phosphooxyethyl)thiazole. ATP + 5-(2-Hydroxyethyl)-4-methylthiazole <=> ADP + 4-Methyl-5-(2-phosphooxyethyl)thiazole (R04448, EC 2.7.1.50). Catalysed by hydroxyethylthiazole kinase: BKM78_06035.
(2) New starting compound: 4-Amino-5-hydroxymethyl-2-methylpyrimidine => 4-Amino-2-methyl-5-(phosphooxymethyl)pyrimidine. ATP + 4-Amino-5-hydroxymethyl-2-methylpyrimidine <=> ADP + 4-Amino-2-methyl-5-(phosphooxymethyl)pyrimidine (R03471, EC 2.7.1.49). Catalysed by hydroxymethylpyrimidine/phosphomethylpyrimidine kinase: BKM78_06045.
(3) 4-Amino-2-methyl-5-(phosphooxymethyl)pyrimidine => 4-Amino-5-hydroxymethyl-2-methylpyrimidine diphosphate. ATP + 4-Amino-2-methyl-5-(phosphooxymethyl)pyrimidine <=> ADP + 4-Amino-5-hydroxymethyl-2-methylpyrimidine diphosphate (R04509, EC 2.7.4.7). Catalysed by hydroxymethylpyrimidine/phosphomethylpyrimidine kinase: BKM78_06045.
(4) 4-Amino-5-hydroxymethyl-2-methylpyrimidine diphosphate + 4-Methyl-5-(2-phosphooxyethyl)thiazole => Thiamin monophosphate. 4-Amino-5-hydroxymethyl-2-methylpyrimidine diphosphate + 4-Methyl-5-(2-phosphooxyethyl)thiazole <=> Diphosphate + Thiamin monophosphate (R03223, EC 2.5.1.3). Catalysed by thiamine-phosphate pyrophosphorylase: BKM78_06040, BKM78_12825.

[Thiamine biosynthesis, archaea, AIR (+ NAD+) => TMP/TPP (module M00896, partly present)]
(1) Glycine + NAD+ => ADP-5-ethyl-4-methylthiazole-2-carboxylate. Reaction R12026. No gene is listed for this step.
(2) ADP-5-ethyl-4-methylthiazole-2-carboxylate => 2-(2-Carboxy-4-methylthiazol-5-yl)ethyl phosphate. Reaction R10711. No gene is listed for this step.
(3) New starting compound: Aminoimidazole ribotide => 4-Amino-2-methyl-5-(phosphooxymethyl)pyrimidine. Reaction R03472. No gene is listed for this step.
(4) 4-Amino-2-methyl-5-(phosphooxymethyl)pyrimidine => 4-Amino-5-hydroxymethyl-2-methylpyrimidine diphosphate. Reaction R04509 (BKM78_06045), as in step 3 of module M00899.
(5) 4-Amino-5-hydroxymethyl-2-methylpyrimidine diphosphate + 2-(2-Carboxy-4-methylthiazol-5-yl)ethyl phosphate => Thiamin monophosphate. 4-Amino-5-hydroxymethyl-2-methylpyrimidine diphosphate + 2-(2-Carboxy-4-methylthiazol-5-yl)ethyl phosphate <=> Thiamin monophosphate + Diphosphate + CO2 (R10712, EC 2.5.1.3). Catalysed by thiamine-phosphate pyrophosphorylase: BKM78_06040, BKM78_12825.
(6) Thiamin monophosphate => Thiamin diphosphate. ATP + Thiamin monophosphate <=> ADP + Thiamin diphosphate (R00617, EC 2.7.4.16). Catalysed by thiamine-monophosphate kinase: BKM78_01950.

[Further reactions]
* Thiamin diphosphate => Thiamin triphosphate. Thiamin diphosphate + ADP <=> Thiamin triphosphate + AMP (R11319, EC 2.7.4.3). Catalysed by adenylate kinase: BKM78_12240.
* Thiamine => 4-Amino-5-hydroxymethyl-2-methylpyrimidine + 5-(2-Hydroxyethyl)-4-methylthiazole. Thiamine + H2O <=> 4-Amino-5-hydroxymethyl-2-methylpyrimidine + 5-(2-Hydroxyethyl)-4-methylthiazole + H+ (R02133, EC 3.5.99.2). Catalysed by thiaminase (transcriptional activator TenA): BKM78_06050.
* 4-Amino-5-aminomethyl-2-methylpyrimidine => 4-Amino-5-hydroxymethyl-2-methylpyrimidine. 4-Amino-5-aminomethyl-2-methylpyrimidine + H2O <=> 4-Amino-5-hydroxymethyl-2-methylpyrimidine + Ammonia (R09993, EC 3.5.99.2). Catalysed by thiaminase (transcriptional activator TenA): BKM78_06050.
* D-Glyceraldehyde 3-phosphate + Pyruvate => 1-Deoxy-D-xylulose 5-phosphate. Pyruvate + D-Glyceraldehyde 3-phosphate <=> 1-Deoxy-D-xylulose 5-phosphate + CO2 (R05636, EC 2.2.1.7). Catalysed by 1-deoxy-D-xylulose-5-phosphate synthase: BKM78_00365.
* [Enzyme]-cysteine + L-Cysteine => [Enzyme]-S-sulfanylcysteine. [Enzyme]-cysteine + L-Cysteine <=> [Enzyme]-S-sulfanylcysteine + L-Alanine (R07460, EC 2.8.1.7). Catalysed by cysteine desulfurase: BKM78_01230, BKM78_02025.

[Other genes on the map]
* BKM78_01510: ribosome small subunit-dependent GTPase

[Modules complete in this genome]
* Thiamine salvage pathway, HMP/HET => TMP (M00899)
